Insulin signaling pathway - Chamaea fasciata (wrentit)
KEGG pathway cfai04910
Organism: Chamaea fasciata (wrentit) (Eukaryotes > Animals > Birds > Passeriformes)
Genes are placed on KEGG's reference pathway by orthology. The organism may not use every step.
Only part of this genome's gene assignments is listed here.
Class: Organismal Systems > Endocrine system

Interactions and regulation (reference wiring, genes placed by orthology)
  Key: -> activation, -| inhibition, => induced expression, =| repressed expression, --- binding, -+- dissociation, ..> indirect effect, -/- lost interaction, ... state change.
  RAPGEF1 --- CBL
  RAPGEF1 -> RHOQ
  CRKL/CRK -> RHOQ
  EXOC7 --- RHOQ
  SOCS1/SOCS3/SOCS4 -| INSR (dephosphorylation)
  INSR -> SH2B2; CBL; SHC1 group (SHC1, SHC2, SHC3, SHC4); IRS1/IRS2/IRS4 (phosphorylation)
  SH2B2 -> CBL (inhibition)
  IRS1/IRS2/IRS4 -> GRB2; PIK3CA group (PIK3CA, PIK3CB, PIK3CD, PIK3R1, PIK3R3, PIK3R2)
  PIK3CA group -> PRKCZ/PRKCI; PDPK1; the complex of RPTOR + MTOR via Phosphatidylinositol-3,4,5-trisphosphate
  PRKCZ/PRKCI ..> SREBF1
  SREBF1 -> ACACA/ACACB; FASN; GCK (indirect effect)
  PDPK1 -> AKT3/AKT1/AKT2; RPS6KB2/RPS6KB1 (phosphorylation)
  PDPK1 -> PRKCZ/PRKCI (phosphorylation)
  AKT3/AKT1/AKT2 -> the complex of RPTOR + MTOR (phosphorylation)
  AKT3/AKT1/AKT2 -| FOXO1; GSK3B; TSC2 (phosphorylation)
  AKT3/AKT1/AKT2 ..> PPP1CB group (PPP1CB, PPP1CA, PPP1CC, PPP1R3B, PPP1R3C, PPP1R3E, PPP1R3D, 136302605 [PPP1R3])
  GSK3B -| GYS2/GYS1 (phosphorylation)
  GYS2/GYS1 -> Starch
  FOXO1 -+- PPARGC1A
  FOXO1 => G6PC2/G6PC3/G6PC1; 136288488 [FBP]; PCK1
  PPP1CB group -| PHKG1 group (PHKG1, CALM2, CALM1, PHKA2, PHKB, PHKA1) (dephosphorylation)
  PPP1CB group -> GYS2/GYS1 (dephosphorylation)
  PHKG1 group -> PYGB/PYGL (phosphorylation)
  PYGB/PYGL -| Starch
  the complex of RPTOR + MTOR -> RPS6KB2/RPS6KB1 (phosphorylation)
  the complex of RPTOR + MTOR -| EIF4EBP1 (phosphorylation)
  RPS6KB2/RPS6KB1 -> RPS6
  GRB2 -> SOS1/SOS2
  SOS1/SOS2 -> HRAS/KRAS/NRAS
  HRAS/KRAS/NRAS -> BRAF/RAF1
  BRAF/RAF1 -> MAP2K1/MAP2K2 (phosphorylation)
  MAP2K1/MAP2K2 -> MAPK1 (phosphorylation)
  MAPK1 -> MKNK1/MKNK2 (phosphorylation)
  SHC1 group -> GRB2
  PTPN1 -| INSR; IRS1/IRS2/IRS4 (dephosphorylation)
  INPPL1/136288682 [SHIP2] -| Phosphatidylinositol-3,4,5-trisphosphate
  PRKAA1 group (PRKAA1, PRKAA2, PRKAB2, PRKAB1, PRKAG2, PRKAG1) -| ACACA/ACACB (phosphorylation)
  INS -> INSR
  MAPK10/MAPK8/MAPK9 -| IRS1/IRS2/IRS4 (phosphorylation)
  IKBKB/136304223 [IKBKB] -| IRS1/IRS2/IRS4 (phosphorylation)
  PTPRF -| INSR; IRS1/IRS2/IRS4 (dephosphorylation)
  PTPRF ..> SHC1 group
  the complex of TSC2 + TSC1 -| RHEB
  RHEB -> the complex of RPTOR + MTOR
  3',5'-Cyclic AMP -> PRKACB group (PRKACB, PRKAR2B, PRKAR2A, PRKAR1B, PRKAR1A)

Genes
  FASN (136299347): fatty acid synthase, animal type [K00665; EC 2.3.1.85]
  PYGB (136286250): glycogen phosphorylase [K00688; EC 2.4.1.1]
  PYGL (136292866): glycogen phosphorylase [K00688; EC 2.4.1.1]
  GYS2 (136289683): glycogen synthase [K00693; EC 2.4.1.11]
  GYS1 (136305201): glycogen synthase [K00693; EC 2.4.1.11]
  PHKG1 (136299979): phosphorylase kinase gamma subunit [K00871; EC 2.7.11.19]
  PIK3CA (136295174): phosphatidylinositol-4,5-bisphosphate 3-kinase catalytic subunit alpha/beta/delta [K00922; EC 2.7.1.153]
  PIK3CB (136295427): phosphatidylinositol-4,5-bisphosphate 3-kinase catalytic subunit alpha/beta/delta [K00922; EC 2.7.1.153]
  PIK3CD (136300494): phosphatidylinositol-4,5-bisphosphate 3-kinase catalytic subunit alpha/beta/delta [K00922; EC 2.7.1.153]
  G6PC2 (136292983): glucose-6-phosphatase [K01084; EC 3.1.3.9]
  G6PC3 (136301721): glucose-6-phosphatase [K01084; EC 3.1.3.9]
  G6PC1 (136302001): glucose-6-phosphatase [K01084; EC 3.1.3.9]
  PCK1 (136298245): phosphoenolpyruvate carboxykinase (GTP) [K01596; EC 4.1.1.32]
  ACACB (136298599): acetyl-CoA carboxylase / biotin carboxylase 2 [K01946; EC 6.4.1.2, 6.3.4.14, 2.1.3.15]
  CALM2 (136286656): calmodulin [K02183]
  CALM1 (136292654): calmodulin [K02183]
  PIK3R1 (136288279): phosphoinositide-3-kinase regulatory subunit alpha/beta/delta [K02649]
  PIK3R3 (136294716): phosphoinositide-3-kinase regulatory subunit alpha/beta/delta [K02649]
  PIK3R2 (136302255): phosphoinositide-3-kinase regulatory subunit alpha/beta/delta [K02649]
  HRAS (136292294): GTPase HRas [K02833]
  RPS6 (136288066): small subunit ribosomal protein S6e [K02991]
  GSK3B (136284855): glycogen synthase kinase 3 beta [K03083; EC 2.7.11.26]
  SOS1 (136286264): son of sevenless [K03099]
  SOS2 (136292877): son of sevenless [K03099]
  136288488: fructose-1,6-bisphosphatase isozyme 2 [K03841; EC 3.1.3.11]
  PRKACB (136294638): protein kinase A [K04345; EC 2.7.11.11]
  GRB2 (136299349): growth factor receptor-bound protein 2 [K04364]
  BRAF (136289739): B-Raf proto-oncogene serine/threonine-protein kinase [K04365; EC 2.7.11.1]
  RAF1 (136296399): RAF proto-oncogene serine/threonine-protein kinase [K04366; EC 2.7.11.1]
  MAP2K1 (136297108): mitogen-activated protein kinase kinase 1 [K04368; EC 2.7.12.2]
  MAP2K2 (136302308): mitogen-activated protein kinase kinase 2 [K04369; EC 2.7.12.2]
  MAPK1 (136298879): mitogen-activated protein kinase 1/3 [K04371; EC 2.7.11.24]
  MKNK1 (136294728): MAP kinase interacting serine/threonine kinase [K04372; EC 2.7.11.1]
  MKNK2 (136302232): MAP kinase interacting serine/threonine kinase [K04372; EC 2.7.11.1]
  CRKL (136298979): C-crk adapter molecule crk [K04438]
  CRK (136299797): C-crk adapter molecule crk [K04438]
  MAPK10 (136291466): mitogen-activated protein kinase 8/9/10 (c-Jun N-terminal kinase) [K04440; EC 2.7.11.24]
  MAPK8 (136294004): mitogen-activated protein kinase 8/9/10 (c-Jun N-terminal kinase) [K04440; EC 2.7.11.24]
  MAPK9 (136297560): mitogen-activated protein kinase 8/9/10 (c-Jun N-terminal kinase) [K04440; EC 2.7.11.24]
  AKT3 (136286681): RAC serine/threonine-protein kinase [K04456; EC 2.7.11.1]
  AKT1 (136292761): RAC serine/threonine-protein kinase [K04456; EC 2.7.11.1]
  AKT2 (136305428): RAC serine/threonine-protein kinase [K04456; EC 2.7.11.1]
  INS (136291729): insulin [K04526]
  INSR (136302264): insulin receptor [K04527; EC 2.7.10.1]
  RPS6KB2 (136292087): ribosomal protein S6 kinase beta [K04688; EC 2.7.11.1]
  RPS6KB1 (136300080): ribosomal protein S6 kinase beta [K04688; EC 2.7.11.1]
  SOCS1 (136297750): suppressor of cytokine signaling 1 [K04694]
  SOCS3 (136299037): suppressor of cytokine signaling 3 [K04696]
  SOCS4 (136291860): suppressor of cytokine signaling 4 [K04697]
  CBL (136300881): E3 ubiquitin-protein ligase CBL [K04707; EC 2.3.2.27]
  PRKAR2B (136289264): cAMP-dependent protein kinase regulator [K04739]
  PRKAR2A (136296195): cAMP-dependent protein kinase regulator [K04739]
  PRKAR1B (136297796): cAMP-dependent protein kinase regulator [K04739]
  PRKAR1A (136299354): cAMP-dependent protein kinase regulator [K04739]
  PTPRF (136294675): receptor-type tyrosine-protein phosphatase F [K05695; EC 3.1.3.48]
  PTPN1 (136298521): tyrosine-protein phosphatase non-receptor type 1 [K05696; EC 3.1.3.48]
  PRKCI (136295253): atypical protein kinase C iota type [K06069; EC 2.7.11.13]
  PPP1CB (136286655): serine/threonine-protein phosphatase PP1 catalytic subunit [K06269; EC 3.1.3.16]
  PPP1CA (136292084): serine/threonine-protein phosphatase PP1 catalytic subunit [K06269; EC 3.1.3.16]
  PPP1CC (136298626): serine/threonine-protein phosphatase PP1 catalytic subunit [K06269; EC 3.1.3.16]
  PDPK1 (136297664): 3-phosphoinositide dependent protein kinase-1 [K06276; EC 2.7.11.1]
  RAPGEF1 (136299682): Rap guanine nucleotide exchange factor 1 [K06277]
  SHC1 (136303058): SHC-transforming protein 1 [K06279]
  IRS2 (136285512): insulin receptor substrate 2 [K07187]
  IRS4 (136300219): insulin receptor substrate 2 [K07187]
  PPP1R3B (136291258): protein phosphatase 1 regulatory subunit 3A/B/C/D/E [K07189]
  PPP1R3C (136293978): protein phosphatase 1 regulatory subunit 3A/B/C/D/E [K07189]
  PPP1R3E (136295923): protein phosphatase 1 regulatory subunit 3A/B/C/D/E [K07189]
  PPP1R3D (136298352): protein phosphatase 1 regulatory subunit 3A/B/C/D/E [K07189]
  136302605: protein phosphatase 1 regulatory subunit 3A/B/C/D/E [K07189]
  PHKA2 (136285567): phosphorylase kinase alpha/beta subunit [K07190]
  PHKB (136296153): phosphorylase kinase alpha/beta subunit [K07190]
  PHKA1 (136300160): phosphorylase kinase alpha/beta subunit [K07190]
  FLOT2 (136300119): flotillin [K07192]
  SH2B2 (136299958): SH2B adapter protein 2 [K07193]
  RHOQ (136286661): Ras homolog gene family, member Q [K07194]
  EXOC7 (136299026): exocyst complex component 7 [K07195]
  SREBF1 (136297992): sterol regulatory element-binding transcription factor 1 [K07197]
  PRKAA1 (136288206): 5'-AMP-activated protein kinase, catalytic alpha subunit [K07198; EC 2.7.11.31]
  PRKAA2 (136294793): 5'-AMP-activated protein kinase, catalytic alpha subunit [K07198; EC 2.7.11.31]
  PRKAB2 (136294371): 5'-AMP-activated protein kinase, regulatory beta subunit [K07199]
  PRKAB1 (136298752): 5'-AMP-activated protein kinase, regulatory beta subunit [K07199]
  PRKAG2 (136299492): 5'-AMP-activated protein kinase, regulatory gamma subunit [K07200]
  PRKAG1 (136303821): 5'-AMP-activated protein kinase, regulatory gamma subunit [K07200]
  FOXO1 (136285197): forkhead box protein O1 [K07201]
  PPARGC1A (136291003): alpha peroxisome proliferator-activated receptor gamma coactivator 1-alpha [K07202]
  MTOR (136300490): serine/threonine-protein kinase mTOR [K07203; EC 2.7.11.1]
  RPTOR (136299092): regulatory associated protein of mTOR [K07204]
  EIF4EBP1 (136302801): eukaryotic translation initiation factor 4E binding protein 1 [K07205]
  TSC1 (136299695): tuberous sclerosis 1 [K07206]
  TSC2 (136297699): tuberous sclerosis 2 [K07207]
  RHEB (136299509): Ras homolog enriched in brain [K07208]
  IKBKB (136302731): inhibitor of nuclear factor kappa-B kinase subunit beta [K07209; EC 2.7.11.10]
  136304223: inhibitor of nuclear factor kappa-B kinase subunit beta [K07209; EC 2.7.11.10]
  KRAS (136289709): GTPase KRas [K07827]
  NRAS (136301148): GTPase NRas [K07828]
  ACACA (136299931): acetyl-CoA carboxylase / biotin carboxylase 1 [K11262; EC 6.4.1.2, 6.3.4.14, 2.1.3.15]
  GCK (136302656): glucokinase [K12407; EC 2.7.1.2]
  136288682: phosphatidylinositol-3,4,5-trisphosphate 5-phosphatase 2 [K15909; EC 3.1.3.86]
  INPPL1 (136305689): phosphatidylinositol-3,4,5-trisphosphate 5-phosphatase 2 [K15909; EC 3.1.3.86]
  IRS1 (136295011): insulin receptor substrate 1 [K16172]
  SHC2 (136302364): SHC-transforming protein 2 [K17447]
  SHC3 (136288469): SHC-transforming protein 3 [K17448]
  SHC4 (136296903): SHC-transforming protein 4 [K17449]
  TBC1D4 (136285293): TBC1 domain family member 4 [K17902]
  PRKCZ (136300687): atypical protein kinase C zeta type [K18952; EC 2.7.11.13]
